TRNA-queuosine biosynthesis in Celeribacter indicus

Class: tRNA modification. Proteins placed by automatic annotation (unreviewed entries).

Member: preQ1 synthase (EC 1.7.1.13). Genes: queF (P73_1326, A0A0B5DZ86)
  7-aminomethyl-7-carbaguanine + 2 NADP(+) = 7-cyano-7-carbaguanine + 2 NADPH + 3 H(+) [RHEA:13409]
Member: tRNA-guanosine(34) preQ1 transglycosylase (EC 2.4.2.29). Genes: tgt (P73_2916, A0A0B5E3H9)
  7-aminomethyl-7-carbaguanine + guanosine(34) in tRNA = 7-aminomethyl-7-carbaguanosine(34) in tRNA + guanine [RHEA:24104]
Member: S-adenosylmethionine:tRNA ribosyltransferase-isomerase (EC 2.4.99.17). Genes: queA (P73_1611, A0A0B5E006)
  7-aminomethyl-7-carbaguanosine(34) in tRNA + S-adenosyl-L-methionine = epoxyqueuosine(34) in tRNA + adenine + L-methionine + 2 H(+) [RHEA:32155]
Member: epoxyqueuosine reductase (EC 1.17.99.6). Genes: queG (P73_0293, A0A0B5DN12)
  epoxyqueuosine(34) in tRNA + AH2 = queuosine(34) in tRNA + A + H2O [RHEA:32159]
